Pathway: Dioxin degradation - Kutzneria buriramensis
KEGG pathway kbr00621
Organism: Kutzneria buriramensis (Prokaryotes > Bacteria > Actinomycetota > Kutzneria)
The steps and any description are KEGG's general ones. This genome's genes are matched to them by orthology.
Only part of this genome's gene assignments is listed here.
Class: Metabolism > Xenobiotics biodegradation and metabolism

[Reactions]
  2-Hydroxy-2,4-pentadienoate => 4-Hydroxy-2-oxopentanoate. 2-Hydroxy-2,4-pentadienoate + H2O <=> 4-Hydroxy-2-oxopentanoate (R02601, EC 4.2.1.80). Catalysed by 2-keto-4-pentenoate hydratase: Q4V65_45090.
  4-Hydroxy-2-oxopentanoate => Pyruvate + Acetaldehyde. Acetaldehyde + Pyruvate <=> 4-Hydroxy-2-oxopentanoate (R00750, EC 4.1.3.39). Catalysed by 4-hydroxy 2-oxovalerate aldolase: dmpG (Q4V65_43155), dmpG (Q4V65_45080).
  gamma-Oxalocrotonate => 2-Hydroxy-2,4-pentadienoate. gamma-Oxalocrotonate <=> 2-Hydroxy-2,4-pentadienoate + CO2 (R02602, EC 4.1.1.77). Catalysed by 2-oxo-3-hexenedioate decarboxylase: Q4V65_45075.
